# Glycerolipid metabolism - Streptomyces viridosporus
KEGG pathway svd00561
Organism: Streptomyces viridosporus (Prokaryotes > Bacteria > Actinomycetota > Streptomyces)
The steps and any description are KEGG's general ones. This genome's genes are matched to them by orthology.
Class: Metabolism > Lipid metabolism

Reactions
- 1-Acyl-sn-glycerol 3-phosphate => Phosphatidate. Phosphatidate + CoA <=> 1-Acyl-sn-glycerol 3-phosphate + Acyl-CoA (R02241, EC 2.3.1.51). Catalysed by 1-acyl-sn-glycerol-3-phosphate acyltransferase: CP969_07285, CP969_08815, CP969_09750, CP969_11715.
- 1,2-Diacyl-sn-glycerol => Triacylglycerol. Triacylglycerol + CoA <=> 1,2-Diacyl-sn-glycerol + Acyl-CoA (R02251, EC 2.3.1.20). Catalysed by diacylglycerol O-acyltransferase / trehalose O-mycolyltransferase / mycolyltransferase Ag85: CP969_31695.
- sn-Glycerol 3-phosphate => Glycerol. sn-Glycerol 3-phosphate + H2O <=> Glycerol + Orthophosphate (R00841, EC 3.1.3.21). Catalysed by glycerol-1-phosphatase: CP969_09895.
- Glycerol => sn-Glycerol 3-phosphate. ATP + Glycerol <=> ADP + sn-Glycerol 3-phosphate (R00847, EC 2.7.1.30). Catalysed by glycerol kinase: glpK (CP969_09285), glpK (CP969_22240).
- 1,2-Diacyl-sn-glycerol => Phosphatidate. ATP + 1,2-Diacyl-sn-glycerol <=> ADP + Phosphatidate (R02240, EC 2.7.1.107). Catalysed by diacylglycerol kinase (ATP): CP969_09130.
- Digalactosyl-diacylglycerol => 1,2-Diacyl-3-beta-D-galactosyl-sn-glycerol. Digalactosyl-diacylglycerol + H2O <=> 1,2-Diacyl-3-beta-D-galactosyl-sn-glycerol + D-Galactose (R04470, EC 3.2.1.22). Catalysed by alpha-galactosidase: CP969_32360.
- Glycerone => Glycerone phosphate. Phosphoenolpyruvate + Glycerone <=> Pyruvate + Glycerone phosphate (R01012, EC 2.7.1.121). Catalysed by phosphoenolpyruvate---glycerone phosphotransferase subunit DhaK: dhaK (CP969_06030); phosphoenolpyruvate---glycerone phosphotransferase subunit DhaL: dhaL (CP969_06035); phosphoenolpyruvate---glycerone phosphotransferase subunit DhaM: CP969_06040.
- D-Glyceraldehyde <=> D-Glycerate. D-Glyceraldehyde + NAD+ + H2O <=> D-Glycerate + NADH + H+ (R01752, EC 1.2.1.3). Catalysed by aldehyde dehydrogenase (NAD+): CP969_24200, CP969_01290, CP969_09510, CP969_21700.
- D-Glycerate => 2-Phospho-D-glycerate. D-Glycerate + ATP <=> 2-Phospho-D-glycerate + ADP (R08572, EC 2.7.1.165). Catalysed by glycerate 2-kinase: CP969_30990, CP969_11830.
